Benzoate degradation in Microbulbifer aggregans
Subsystem of 1769779.3 (emmamglass/ProbioticsAndWomensHealth), a genome-scale metabolic model of Microbulbifer aggregans. It holds 11 reactions and 13 genes.
The model file names no subsystems; reactions are grouped by the subsystem or pathway that their identifiers have in BiGG, VMH, KEGG or MetaCyc, so a group may be only a fragment of its pathway.
The model names genes by KEGG entries, such as fam:OYT1_ch0909. These are probably homologs, not this organism's own genes.

1. Catechol:oxygen 2,3-oxidoreductase(decyclizing), EC 1.13.11.2
   Catechol + O2 → 2-Hydroxymuconic semialdehyde + H+  (cytosol)
   Genes: fam:OYT1_ch0909 or psm:PSM_A1874

2. 2,3-dihydroxybenzenesulfonate 2,3-dioxygenase, EC 1.13.11.2
   3-Sulfocatechol + H2O + O2 → 2-Hydroxymuconate + 2 H+ + Sulfite  (cytosol)
   Genes: fam:OYT1_ch0909 or psm:PSM_A1874

3. 2,5-Dihydro-5-oxofuran-2-acetate lyase (decyclizing), EC 5.5.1.1
   cis,cis-Muconate + H+ ⇌ (+)-Muconolactone  (cytosol)
   Genes: rgi:RGI145_20855 or care:LT85_0143

4. 3-hydroxypimeloyl-CoA:NAD+ oxidoreductase, EC 1.1.1.259
   3-Hydroxypimelyl-CoA + NAD ⇌ 3-Ketopimelyl-CoA + NADH + H+  (cytosol)
   Genes: micc:AUP74_00506 or cbw:RR42_s3042 or micc:AUP74_02257

5. dicarboxylate 3oxoacyl-coa thiolase (c7:0), EC 2.3.1.-
   CoA + 3-Ketopimelyl-CoA ⇌ Glutaryl-CoA + Acetyl-CoA  (cytosol)
   Genes: micc:AUP74_02258

6. benzoate 1,2-dioxygenase, EC 1.14.12.10
   NADH + O2 + H+ + Benzoate → cis-1,2-dihydroxybenzoate + NAD  (cytosol)
   Genes: hoh:Hoch_5279

7. rxn03898, EC 1.14.12.10
   NADPH + O2 + H+ + Benzoate → NADP + cis-1,2-dihydroxybenzoate  (cytosol)
   Genes: hoh:Hoch_5279

8. 4-Carboxymuconolactone carboxy-lyase, EC 4.1.1.44
   4-Carboxymuconolactone + H+ → CO2 + 3-oxoadipate-enol-lactone  (cytosol)
   Genes: star:G3545_05350

9. 4-Carboxymethylbut-3-en-4-olide enol-lactonohydrolase, EC 3.1.1.24
   3-oxoadipate-enol-lactone + H2O ⇌ 3-Oxoadipate + H+  (cytosol)
   Genes: sdv:BN159_0789 or micc:AUP74_02287

10. 4-Hydroxy-4-Methyl-2-Oxoglutarate Pyruvate-Lyase (Pyruvate-Forming), EC 4.1.3.17
   Parapyruvate ⇌ 2 Pyruvate  (cytosol)
   Genes: bse:Bsel_0932

11. 4-Carboxy-4-Hydroxy-2-Oxoadipate Oxaloacetate-Lyase (Pyruvate-Forming), EC 4.1.3.17
   4-Carboxy-4-hydroxy-2-oxoadipate ⇌ Pyruvate + Oxaloacetate  (cytosol)
   Genes: bse:Bsel_0932